valencene and 7-epi-α-selinene biosynthesis

Organism: Amborella trichopoda
Source: AmborellaCyc enzyme list, placed on PMN pathways by enzyme name (computationally predicted pathway/genome database)

Identifier: PWY-6291
Synonyms: valencene and 7-epi-α-selinene biosynthesis
Pathway class: Aroma Compound Biosynthesis; Sesquiterpenoid Biosynthesis
Linked pathways: (2E,6E)-farnesyl diphosphate -> trans, trans-farnesyl diphosphate biosynthesis
Expected taxonomic range: cellular organisms
Expected taxonomic range: cellular organisms
References: PMID 15464152, 19359488

Summary (from the reference record of this pathway):
Citrus-based cosmetic products occupy an important place in fragrance related industrial products. One of the main flavor contributing agents is a sesquiterpene called Valencene and it is easily isolated from valencia organes. It is present in a number of plant species.The biosynthesis of this sesquiterpene is facilitated by occurance of the valencene synthase [PMID 15464152]. Valencene has been isolated from fungi also. In grapes anthers have been found to be the floral structures that produce high amounts of sesquiterpens, indicative of their role for pollination via the volatiles of floral scent [PMID 19359488]. This happens during teh prebloom period differeing significantly from flower scent volatiles that are produced during bloom and mainly attributed to other floral parts such as petals, the localization of the TPS and its products in the pollen is a new way of studying the biology of scent formation and its use in the natural biology of pollinator attractant.

Steps:
1. (2E,6E)-farnesyl diphosphate => valencene + diphosphate (EC 4.2.3.73; RXN-8608)
   enzyme: valencene synthase, encoded by V1.0_SCAFFOLD00069.158, V1.0_SCAFFOLD00011.119
2. (2E,6E)-farnesyl diphosphate => 7-epi-α-selinene + diphosphate (EC 4.2.3.86; RXN-8609)
   no enzyme is linked to this step in the database

Genes (2): V1.0_SCAFFOLD00069.158, V1.0_SCAFFOLD00011.119
